5-phospho-alpha-D-ribose 1-diphosphate biosynthesis in Desulfurispira natronophila

Class: Metabolic intermediate biosynthesis. Proteins placed by automatic annotation (unreviewed entries).

Sub-pathway: 5-phospho-alpha-D-ribose 1-diphosphate from D-ribose 5-phosphate (route I)
Step 1 of 1: ribose-phosphate diphosphokinase (EC 2.7.6.1). Genes: prs (HNR37_000231, A0A7W8DG76)
  D-ribose 5-phosphate + ATP = 5-phospho-alpha-D-ribose 1-diphosphate + AMP + H(+) [RHEA:15609]
